Tetrahydrofolate biosynthesis in Trypanosoma cruzi strain CL Brener

Class: Cofactor biosynthesis. Proteins placed by automatic annotation (unreviewed entries).

Other members. Genes: Tc00.1047053420533.9 (Q4CKH4)
